Pyridoxal 5'-phosphate salvage in Pseudoalteromonas luteoviolacea DSM 6061

Class: Cofactor metabolism. Proteins placed by automatic annotation (unreviewed entries).

Sub-pathway: pyridoxal 5'-phosphate from pyridoxine 5'-phosphate
Step 1 of 1: pyridoxal 5'-phosphate synthase (EC 1.4.3.5). Genes: pdxH (N475_14295, A0A166X481)
  pyridoxine 5'-phosphate + O2 = pyridoxal 5'-phosphate + H2O2 [RHEA:15149]
  pyridoxamine 5'-phosphate + O2 + H2O = pyridoxal 5'-phosphate + H2O2 + NH4(+) [RHEA:15817]
